Organism: Wenxinia marina DSM 24838. Proteins placed by automatic annotation (unreviewed entries).

Member: tRNA (guanine(46)-N(7))-methyltransferase (EC 2.1.1.33). Genes: trmB (Wenmar_01036, A0A0D0QHZ4)
  guanosine(46) in tRNA + S-adenosyl-L-methionine = N(7)-methylguanosine(46) in tRNA + S-adenosyl-L-homocysteine [RHEA:42708]

Pathway: N(7)-methylguanine-tRNA biosynthesis (trna modification) in Wenxinia marina DSM 24838.
